A KEGG organism pathway
Organism: Methylorubrum zatmanii (Prokaryotes > Bacteria > Alphaproteobacteria > Methylorubrum)
Projected from a reference pathway through KEGG orthologs, so not all of it need apply to this organism.

[Reaction sequence 1]
1) Nitrate <=> Nitrite. Nitrite + Acceptor + H2O <=> Nitrate + Reduced acceptor (R00798, EC 1.7.99.-). Catalysed by assimilatory nitrate reductase catalytic subunit: B2G69_23675.
2) Nitrite => Ammonia. Ammonia + 2 H2O + 6 Oxidized ferredoxin <=> Nitrite + 6 Reduced ferredoxin + 6 H+ (R00790, EC 1.7.7.1). Catalysed by ferredoxin-nitrite reductase: nirA (B2G69_04440). Alternatively: Ammonia + 3 NAD+ + 2 H2O <=> Nitrite + 3 NADH + 3 H+ (R00787, EC 1.7.1.4). Catalysed by nitrite reductase [NAD(P)H] large subunit: B2G69_04445. Alternatively: Ammonia + 3 NADP+ + 2 H2O <=> Nitrite + 3 NADPH + 3 H+ (R00789, EC 1.7.1.4). Catalysed by nitrite reductase [NAD(P)H] large subunit: B2G69_04445.

[Further reactions]
Ammonia => L-Glutamine. ATP + L-Glutamate + Ammonia <=> ADP + Orthophosphate + L-Glutamine (R00253, EC 6.3.1.2). Catalysed by glutamine synthetase: B2G69_00445, B2G69_19495, B2G69_19500.
L-Glutamate <=> Ammonia. L-Glutamate + NADP+ + H2O <=> 2-Oxoglutarate + Ammonia + NADPH + H+ (R00248, EC 1.4.1.13). Catalysed by glutamate synthase (NADPH) large chain: B2G69_23885; glutamate synthase (NADPH) small chain: gltD (B2G69_23890).
L-Glutamine => L-Glutamate. 2 L-Glutamate + NADP+ <=> L-Glutamine + 2-Oxoglutarate + NADPH + H+ (R00114, EC 1.4.1.13). Catalysed by glutamate synthase (NADPH) large chain: B2G69_23885; glutamate synthase (NADPH) small chain: gltD.
CO2 => HCO3-. HCO3- + H+ <=> CO2 + H2O (R10092, EC 4.2.1.1). Catalysed by carbonic anhydrase: B2G69_02415, B2G69_15275, B2G69_21700.
HCO3- + Cyanate => Carbamate. Cyanate + H+ + HCO3- <=> CO2 + Carbamate (R03546, EC 4.2.1.104). Catalysed by cyanate lyase: B2G69_21400.
2-Nitropropane => Nitrite. Ethylnitronate + Oxygen + Reduced FMN <=> Acetaldehyde + Nitrite + FMN + H2O (R00025, EC 1.13.12.16). Catalysed by nitronate monooxygenase: B2G69_05675.
Formamide => Ammonia + Formate. Formamide + H2O <=> Formate + Ammonia (R00524, EC 3.5.1.49). Catalysed by formamidase: B2G69_24435; formamidase: amiF (B2G69_16190).
Nitrile => Ammonia. Nitrile + 2 H2O <=> Carboxylate + Ammonia (R00540, EC 3.5.5.1). Catalysed by nitrilase: B2G69_13055.

[Other genes on the map]
B2G69_08785: MFS transporter [K02575]
B2G69_04460: bicarbonate-binding protein [K15576]
B2G69_13010: nitrate ABC transporter substrate-binding protein [K15576]
B2G69_04455: nitrate ABC transporter, permease protein [K15577]
B2G69_13005: nitrate ABC transporter, permease protein [K15577]
B2G69_04450: nitrate ABC transporter ATP-binding protein [K15578; EC 7.3.2.4]
B2G69_13000: nitrate/sulfonate/bicarbonate ABC transporter ATP-binding protein [K15578; EC 7.3.2.4]

This pathway is Nitrogen metabolism - Methylorubrum zatmanii.
KEGG pathway mza00910
Class: Metabolism > Energy metabolism

[Modules complete in this genome]
Assimilatory nitrate reduction, nitrate => ammonia (M00531)
